Organism: Anthoceros agrestis
Source: MapMan bin assignment (PLAZA 5.0)

Alpha-type carbonic anhydrase (3):
AagrBONN_evm.TU.Sc2ySwM_368.2602 AagrBONN_evm.TU.Sc2ySwM_368.1160 AagrBONN_evm.TU.Sc2ySwM_368.2609

Beta-type carbonic anhydrase (2):
AagrBONN_evm.TU.Sc2ySwM_117.164, AagrBONN_evm.TU.Sc2ySwM_369.567

MapMan bin: Photosynthesis > carbon dioxide-bicarbonate interconversion
Identifier: 1.5
Parent bin: Photosynthesis
Child terms with annotated genes: Photosynthesis > carbon dioxide-bicarbonate interconversion > alpha-type carbonic anhydrase (3); Photosynthesis > carbon dioxide-bicarbonate interconversion > beta-type carbonic anhydrase (2)
